A KEGG organism pathway
Organism: Desulfuromonas versatilis (Prokaryotes > Bacteria > Thermodesulfobacteriota > Desulfuromonas)
Derived from the reference map by orthology, which does not show that the pathway is active here.

## Reactions
Palmitoyl-CoA => Hexadecanoic acid. Palmitoyl-CoA + H2O <=> CoA + Hexadecanoic acid (R01274, EC 3.1.2.2, 3.1.2.20, 3.1.2.-). Catalysed by acyl-CoA thioesterase I: DESUT3_04930; acyl-CoA thioesterase II: tesB (DESUT3_17820).

This pathway is Biosynthesis of unsaturated fatty acids - Desulfuromonas versatilis.
KEGG pathway dve01040
Class: Metabolism > Lipid metabolism
